Proteasomal Pup-dependent pathway in Streptomyces mimosae

Class: Protein degradation. Proteins placed by automatic annotation (unreviewed entries).

Other members. Genes: prcA (FH607_020800, A0A5N6A1D4), pafA (FH607_020815, A0A5N6A3A6), pup (FH607_020790, A0A5N6A3E2), prcB (FH607_020795, A0A5N6A455)
